# Cell cycle organisation > organellar DNA replication > genome stability maintenance

Organism: Prasinoderma coloniale
Source: MapMan bin assignment (PLAZA 5.0)

Cell cycle organisation > organellar DNA replication > genome stability maintenance > recombinase (RecA) (2):
PRCOL_00000999, PRCOL_00003016

Cell cycle organisation > organellar DNA replication > genome stability maintenance > DNA translocase (RecG) (1):
- PRCOL_00002449

Cell cycle organisation > organellar DNA replication > genome stability maintenance > RecA-activity effector (RadA) (1):
PRCOL_00001245

Cell cycle organisation > organellar DNA replication > genome stability maintenance > regulatory factor (MSH1) (1):
PRCOL_00002937

Identifier: 13.5.8
Parent bin: Cell cycle organisation > organellar DNA replication
Child terms with annotated genes: Cell cycle organisation > organellar DNA replication > genome stability maintenance > recombinase (RecA) (2); Cell cycle organisation > organellar DNA replication > genome stability maintenance > DNA translocase (RecG) (1); Cell cycle organisation > organellar DNA replication > genome stability maintenance > RecA-activity effector (RadA) (1); Cell cycle organisation > organellar DNA replication > genome stability maintenance > regulatory factor (MSH1) (1)
